L-lysine biosynthesis via DAP pathway in Pengzhenrongella frigida

Class: Amino-acid biosynthesis. Proteins placed by automatic annotation (unreviewed entries).

Sub-pathway: (S)-tetrahydrodipicolinate from L-aspartate
Step 1 of 4: aspartate kinase (EC 2.7.2.4). Genes: EUA98_12715 (A0A4Q5MY64)
  L-aspartate + ATP = 4-phospho-L-aspartate + ADP [RHEA:23776]
Step 2 of 4: aspartate-semialdehyde dehydrogenase (EC 1.2.1.11). Genes: asd (EUA98_12710, A0A4V1ZH29)
  L-aspartate 4-semialdehyde + phosphate + NADP(+) = 4-phospho-L-aspartate + NADPH + H(+) [RHEA:24284]
Step 3 of 4: 4-hydroxy-tetrahydrodipicolinate synthase (EC 4.3.3.7). Genes: dapA (EUA98_02945, A0A4Q5N2T8)
  L-aspartate 4-semialdehyde + pyruvate = (2S,4S)-4-hydroxy-2,3,4,5-tetrahydrodipicolinate + H2O + H(+) [RHEA:34171]
Step 4 of 4: 4-hydroxy-tetrahydrodipicolinate reductase (EC 1.17.1.8). Genes: dapB (EUA98_02905, A0A4Q5N7K9)
  (S)-2,3,4,5-tetrahydrodipicolinate + NADP(+) + H2O = (2S,4S)-4-hydroxy-2,3,4,5-tetrahydrodipicolinate + NADPH + H(+) [RHEA:35331]
  (S)-2,3,4,5-tetrahydrodipicolinate + NAD(+) + H2O = (2S,4S)-4-hydroxy-2,3,4,5-tetrahydrodipicolinate + NADH + H(+) [RHEA:35323]

Sub-pathway: LL-2,6-diaminopimelate from (S)-tetrahydrodipicolinate (succinylase route)
Step 1 of 3: 2,3,4,5-tetrahydropyridine-2,6-dicarboxylate N-succinyltransferase (EC 2.3.1.117). Genes: dapD (EUA98_05305, A0A4Q5N6Q3)
  (S)-2,3,4,5-tetrahydrodipicolinate + succinyl-CoA + H2O = (S)-2-succinylamino-6-oxoheptanedioate + CoA [RHEA:17325]

Sub-pathway: DL-2,6-diaminopimelate from LL-2,6-diaminopimelate
Step 1 of 1: diaminopimelate epimerase (EC 5.1.1.7). Genes: dapF (EUA98_03060, A0A4Q5N2Y6)
  (2S,6S)-2,6-diaminopimelate = meso-2,6-diaminopimelate [RHEA:15393]

Sub-pathway: L-lysine from DL-2,6-diaminopimelate
Step 1 of 1: diaminopimelate decarboxylase (EC 4.1.1.20). Genes: lysA (EUA98_12370, A0A4V1ZH33)
  meso-2,6-diaminopimelate + H(+) = L-lysine + CO2 [RHEA:15101]
